Nme9
Organism: Mus musculus (translated from human by orthology)
Identifier: A0A1L1SUL6
Protein name: Thioredoxin domain-containing protein 6

Regulation collected from pathway and interaction resources:
1. Ar (Androgen receptor) regulates transcription of Nme9 [HTRIdb; PMID 20610535]